Fatty acid biosynthesis - Podospora pseudopauciseta
KEGG pathway ppsp00061
Organism: Podospora pseudopauciseta (Eukaryotes > Fungi > Ascomycetes > Sordariomycetes)
Projected from a reference pathway through KEGG orthologs, so not all of it need apply to this organism.
Only part of this genome's gene assignments is listed here.
Class: Metabolism > Lipid metabolism

## Fatty acid biosynthesis, elongation (module M00083, complete in this genome)
(1) Acetyl-[acyl-carrier protein] + Malonyl-[acyl-carrier protein] => Acetoacetyl-[acp]. Acetyl-[acyl-carrier protein] + Malonyl-[acyl-carrier protein] <=> Acetoacetyl-[acp] + CO2 + Acyl-carrier protein (R04355, EC 2.3.1.179, 2.3.1.86). Catalysed by fatty acid synthase subunit alpha, fungi type: FAS1_2 (QC763_123310), QC763_207310; 3-oxoacyl-[acyl-carrier-protein] synthase II: CEM1 (QC763_709480).
(2) Acetoacetyl-[acp] <=> (3R)-3-Hydroxybutanoyl-[acyl-carrier protein]. (3R)-3-Hydroxybutanoyl-[acyl-carrier protein] + NADP+ <=> Acetoacetyl-[acp] + NADPH + H+ (R04533, EC 1.1.1.100, 2.3.1.86). Catalysed by 3-oxoacyl-[acyl-carrier protein] reductase: QC763_0006640, QC763_301620, ARP2_2 (QC763_511880); fatty acid synthase subunit alpha, fungi type: FAS1_2, QC763_207310.
(3) (3R)-3-Hydroxybutanoyl-[acyl-carrier protein] <=> But-2-enoyl-[acyl-carrier protein]. (3R)-3-Hydroxybutanoyl-[acyl-carrier protein] <=> But-2-enoyl-[acyl-carrier protein] + H2O (R04428, EC 2.3.1.86). Catalysed by fatty acid synthase subunit beta, fungi type: FAS1_1 (QC763_123300), QC763_207300.
(4) But-2-enoyl-[acyl-carrier protein] <=> Butyryl-[acp]. Butyryl-[acp] + NADP+ <=> But-2-enoyl-[acyl-carrier protein] + NADPH + H+ (R04430, EC 2.3.1.86, 1.3.1.-). Catalysed by fatty acid synthase subunit beta, fungi type: FAS1_1, QC763_207300; mitochondrial enoyl-[acyl-carrier protein] reductase / trans-2-enoyl-CoA reductase: ETR1 (QC763_120040).
(5) Butyryl-[acp] + Malonyl-[acyl-carrier protein] => 3-Oxohexanoyl-[acp]. Butyryl-[acp] + Malonyl-[acyl-carrier protein] <=> 3-Oxohexanoyl-[acp] + CO2 + Acyl-carrier protein (R04952, EC 2.3.1.179, 2.3.1.86). Catalysed by fatty acid synthase subunit alpha, fungi type: FAS1_2, QC763_207310; 3-oxoacyl-[acyl-carrier-protein] synthase II: CEM1.
(6) 3-Oxohexanoyl-[acp] <=> (3R)-3-Hydroxyhexanoyl-[acyl-carrier protein]. (3R)-3-Hydroxyhexanoyl-[acyl-carrier protein] + NADP+ <=> 3-Oxohexanoyl-[acp] + NADPH + H+ (R04953, EC 1.1.1.100, 2.3.1.86). Catalysed by 3-oxoacyl-[acyl-carrier protein] reductase: QC763_0006640, QC763_301620, ARP2_2; fatty acid synthase subunit alpha, fungi type: FAS1_2, QC763_207310.
(7) (3R)-3-Hydroxyhexanoyl-[acyl-carrier protein] <=> trans-Hex-2-enoyl-[acp]. (3R)-3-Hydroxyhexanoyl-[acyl-carrier protein] <=> trans-Hex-2-enoyl-[acp] + H2O (R04954, EC 2.3.1.86). Catalysed by fatty acid synthase subunit beta, fungi type: FAS1_1, QC763_207300.
(8) trans-Hex-2-enoyl-[acp] <=> Hexanoyl-[acp]. Hexanoyl-[acp] + NADP+ <=> trans-Hex-2-enoyl-[acp] + NADPH + H+ (R04956, EC 2.3.1.86, 1.3.1.-). Catalysed by fatty acid synthase subunit beta, fungi type: FAS1_1, QC763_207300; mitochondrial enoyl-[acyl-carrier protein] reductase / trans-2-enoyl-CoA reductase: ETR1.
(9) Hexanoyl-[acp] + Malonyl-[acyl-carrier protein] => 3-Oxooctanoyl-[acp]. Hexanoyl-[acp] + Malonyl-[acyl-carrier protein] <=> 3-Oxooctanoyl-[acp] + CO2 + Acyl-carrier protein (R04957, EC 2.3.1.179, 2.3.1.86). Catalysed by fatty acid synthase subunit alpha, fungi type: FAS1_2, QC763_207310; 3-oxoacyl-[acyl-carrier-protein] synthase II: CEM1.
(10) 3-Oxooctanoyl-[acp] <=> (3R)-3-Hydroxyoctanoyl-[acyl-carrier protein]. (3R)-3-Hydroxyoctanoyl-[acyl-carrier protein] + NADP+ <=> 3-Oxooctanoyl-[acp] + NADPH + H+ (R04536, EC 1.1.1.100, 2.3.1.86). Catalysed by 3-oxoacyl-[acyl-carrier protein] reductase: QC763_0006640, QC763_301620, ARP2_2; fatty acid synthase subunit alpha, fungi type: FAS1_2, QC763_207310.
(11) (3R)-3-Hydroxyoctanoyl-[acyl-carrier protein] <=> trans-Oct-2-enoyl-[acp]. (3R)-3-Hydroxyoctanoyl-[acyl-carrier protein] <=> trans-Oct-2-enoyl-[acp] + H2O (R04537, EC 2.3.1.86). Catalysed by fatty acid synthase subunit beta, fungi type: FAS1_1, QC763_207300.
(12) trans-Oct-2-enoyl-[acp] <=> Octanoyl-[acp]. Octanoyl-[acp] + NADP+ <=> trans-Oct-2-enoyl-[acp] + NADPH + H+ (R04959, EC 2.3.1.86, 1.3.1.-). Catalysed by fatty acid synthase subunit beta, fungi type: FAS1_1, QC763_207300; mitochondrial enoyl-[acyl-carrier protein] reductase / trans-2-enoyl-CoA reductase: ETR1.
(13) Octanoyl-[acp] + Malonyl-[acyl-carrier protein] => 3-Oxodecanoyl-[acp]. Octanoyl-[acp] + Malonyl-[acyl-carrier protein] <=> 3-Oxodecanoyl-[acp] + CO2 + Acyl-carrier protein (R04960, EC 2.3.1.179, 2.3.1.86). Catalysed by fatty acid synthase subunit alpha, fungi type: FAS1_2, QC763_207310; 3-oxoacyl-[acyl-carrier-protein] synthase II: CEM1.
(14) 3-Oxodecanoyl-[acp] <=> (3R)-3-Hydroxydecanoyl-[acyl-carrier protein]. (3R)-3-Hydroxydecanoyl-[acyl-carrier protein] + NADP+ <=> 3-Oxodecanoyl-[acp] + NADPH (R04534, EC 1.1.1.100, 2.3.1.86). Catalysed by 3-oxoacyl-[acyl-carrier protein] reductase: QC763_0006640, QC763_301620, ARP2_2; fatty acid synthase subunit alpha, fungi type: FAS1_2, QC763_207310.
(15) (3R)-3-Hydroxydecanoyl-[acyl-carrier protein] <=> trans-Dec-2-enoyl-[acp]. (3R)-3-Hydroxydecanoyl-[acyl-carrier protein] <=> trans-Dec-2-enoyl-[acp] + H2O (R04535, EC 2.3.1.86). Catalysed by fatty acid synthase subunit beta, fungi type: FAS1_1, QC763_207300.
(16) trans-Dec-2-enoyl-[acp] <=> Decanoyl-[acp]. Decanoyl-[acp] + NADP+ <=> trans-Dec-2-enoyl-[acp] + NADPH + H+ (R04962, EC 2.3.1.86, 1.3.1.-). Catalysed by fatty acid synthase subunit beta, fungi type: FAS1_1, QC763_207300; mitochondrial enoyl-[acyl-carrier protein] reductase / trans-2-enoyl-CoA reductase: ETR1.
(17) Decanoyl-[acp] + Malonyl-[acyl-carrier protein] => 3-Oxododecanoyl-[acp]. Decanoyl-[acp] + Malonyl-[acyl-carrier protein] <=> 3-Oxododecanoyl-[acp] + CO2 + Acyl-carrier protein (R04963, EC 2.3.1.179, 2.3.1.86). Catalysed by fatty acid synthase subunit alpha, fungi type: FAS1_2, QC763_207310; 3-oxoacyl-[acyl-carrier-protein] synthase II: CEM1.
(18) 3-Oxododecanoyl-[acp] <=> (3R)-3-Hydroxydodecanoyl-[acyl-carrier protein]. (3R)-3-Hydroxydodecanoyl-[acyl-carrier protein] + NADP+ <=> 3-Oxododecanoyl-[acp] + NADPH + H+ (R04964, EC 1.1.1.100, 2.3.1.86). Catalysed by 3-oxoacyl-[acyl-carrier protein] reductase: QC763_0006640, QC763_301620, ARP2_2; fatty acid synthase subunit alpha, fungi type: FAS1_2, QC763_207310.
(19) (3R)-3-Hydroxydodecanoyl-[acyl-carrier protein] <=> trans-Dodec-2-enoyl-[acp]. (3R)-3-Hydroxydodecanoyl-[acyl-carrier protein] <=> trans-Dodec-2-enoyl-[acp] + H2O (R04965, EC 2.3.1.86). Catalysed by fatty acid synthase subunit beta, fungi type: FAS1_1, QC763_207300.
(20) trans-Dodec-2-enoyl-[acp] <=> Dodecanoyl-[acyl-carrier protein]. Dodecanoyl-[acyl-carrier protein] + NADP+ <=> trans-Dodec-2-enoyl-[acp] + NADPH + H+ (R04725, EC 2.3.1.86, 1.3.1.-). Catalysed by fatty acid synthase subunit beta, fungi type: FAS1_1, QC763_207300; mitochondrial enoyl-[acyl-carrier protein] reductase / trans-2-enoyl-CoA reductase: ETR1.
(21) Dodecanoyl-[acyl-carrier protein] + Malonyl-[acyl-carrier protein] => 3-Oxotetradecanoyl-[acp]. Dodecanoyl-[acyl-carrier protein] + Malonyl-[acyl-carrier protein] <=> 3-Oxotetradecanoyl-[acp] + CO2 + Acyl-carrier protein (R04726, EC 2.3.1.179, 2.3.1.86). Catalysed by fatty acid synthase subunit alpha, fungi type: FAS1_2, QC763_207310; 3-oxoacyl-[acyl-carrier-protein] synthase II: CEM1.
(22) 3-Oxotetradecanoyl-[acp] <=> (3R)-3-Hydroxytetradecanoyl-[acyl-carrier protein]. (3R)-3-Hydroxytetradecanoyl-[acyl-carrier protein] + NADP+ <=> 3-Oxotetradecanoyl-[acp] + NADPH + H+ (R04566, EC 1.1.1.100, 2.3.1.86). Catalysed by 3-oxoacyl-[acyl-carrier protein] reductase: QC763_0006640, QC763_301620, ARP2_2; fatty acid synthase subunit alpha, fungi type: FAS1_2, QC763_207310.
(23) (3R)-3-Hydroxytetradecanoyl-[acyl-carrier protein] <=> trans-Tetradec-2-enoyl-[acp]. (3R)-3-Hydroxytetradecanoyl-[acyl-carrier protein] <=> trans-Tetradec-2-enoyl-[acp] + H2O (R04568, EC 2.3.1.86). Catalysed by fatty acid synthase subunit beta, fungi type: FAS1_1, QC763_207300.
(24) trans-Tetradec-2-enoyl-[acp] <=> Tetradecanoyl-[acp]. Tetradecanoyl-[acp] + NADP+ <=> trans-Tetradec-2-enoyl-[acp] + NADPH + H+ (R04967, EC 2.3.1.86, 1.3.1.-). Catalysed by fatty acid synthase subunit beta, fungi type: FAS1_1, QC763_207300; mitochondrial enoyl-[acyl-carrier protein] reductase / trans-2-enoyl-CoA reductase: ETR1.
(25) Tetradecanoyl-[acp] + Malonyl-[acyl-carrier protein] => 3-Oxohexadecanoyl-[acp]. Tetradecanoyl-[acp] + Malonyl-[acyl-carrier protein] <=> 3-Oxohexadecanoyl-[acp] + CO2 + Acyl-carrier protein (R04968, EC 2.3.1.179, 2.3.1.86). Catalysed by fatty acid synthase subunit alpha, fungi type: FAS1_2, QC763_207310; 3-oxoacyl-[acyl-carrier-protein] synthase II: CEM1.
(26) 3-Oxohexadecanoyl-[acp] <=> (3R)-3-Hydroxypalmitoyl-[acyl-carrier protein]. (3R)-3-Hydroxypalmitoyl-[acyl-carrier protein] + NADP+ <=> 3-Oxohexadecanoyl-[acp] + NADPH + H+ (R04543, EC 1.1.1.100, 2.3.1.86). Catalysed by 3-oxoacyl-[acyl-carrier protein] reductase: QC763_0006640, QC763_301620, ARP2_2; fatty acid synthase subunit alpha, fungi type: FAS1_2, QC763_207310.
(27) (3R)-3-Hydroxypalmitoyl-[acyl-carrier protein] <=> trans-Hexadec-2-enoyl-[acp]. (3R)-3-Hydroxypalmitoyl-[acyl-carrier protein] <=> trans-Hexadec-2-enoyl-[acp] + H2O (R04544, EC 2.3.1.86). Catalysed by fatty acid synthase subunit beta, fungi type: FAS1_1, QC763_207300.
(28) trans-Hexadec-2-enoyl-[acp] <=> Hexadecanoyl-[acp]. Hexadecanoyl-[acp] + NADP+ <=> trans-Hexadec-2-enoyl-[acp] + NADPH + H+ (R04970, EC 2.3.1.86, 1.3.1.-). Catalysed by fatty acid synthase subunit beta, fungi type: FAS1_1, QC763_207300; mitochondrial enoyl-[acyl-carrier protein] reductase / trans-2-enoyl-CoA reductase: ETR1.

## Fatty acid biosynthesis, initiation (module M00082, complete in this genome)
(1) Acetyl-CoA <=> Malonyl-CoA. ATP + Acetyl-CoA + HCO3- <=> ADP + Orthophosphate + Malonyl-CoA (R00742, EC 6.4.1.2). Catalysed by acetyl-CoA carboxylase / biotin carboxylase 1: ACC1 (QC763_703800).
(2) Malonyl-CoA => Malonyl-[acyl-carrier protein]. Malonyl-CoA + Acyl-carrier protein <=> CoA + Malonyl-[acyl-carrier protein] (R01626, EC 2.3.1.39, 2.3.1.86). Catalysed by [acyl-carrier-protein] S-malonyltransferase: MCT1 (QC763_402670); fatty acid synthase subunit beta, fungi type: FAS1_1, QC763_207300.
(3) From the substrate of step 1: Acetyl-CoA => Acetyl-[acyl-carrier protein]. Acetyl-CoA + Acyl-carrier protein <=> CoA + Acetyl-[acyl-carrier protein] (R01624, EC 2.3.1.86). Catalysed by fatty acid synthase subunit beta, fungi type: FAS1_1, QC763_207300.
(4) Acetyl-[acyl-carrier protein] + Malonyl-[acyl-carrier protein] => Acetoacetyl-[acp]. Reaction R04355 (FAS1_2, QC763_207310, CEM1), as in step 1 of module M00083.

## Further reactions
Hexadecanoic acid => Palmitoyl-CoA. ATP + Hexadecanoic acid + CoA <=> AMP + Palmitoyl-CoA + Diphosphate (R01280, EC 6.2.1.3). Catalysed by long-chain-fatty-acid---CoA ligase: FAA4_1 (QC763_303390), FAA2 (QC763_306950), FAA4_2 (QC763_406540).
Acyl-[acyl-carrier protein] + Malonyl-[acyl-carrier protein] => 3-Oxoacyl-[acyl-carrier protein]. Acyl-[acyl-carrier protein] + Malonyl-[acyl-carrier protein] <=> 3-Oxoacyl-[acyl-carrier protein] + CO2 + Acyl-carrier protein (R02768, EC 2.3.1.179). Catalysed by 3-oxoacyl-[acyl-carrier-protein] synthase II: CEM1.
3-Oxoacyl-[acyl-carrier protein] <=> (3R)-3-Hydroxyacyl-[acyl-carrier protein]. (3R)-3-Hydroxyacyl-[acyl-carrier protein] + NADP+ <=> 3-Oxoacyl-[acyl-carrier protein] + NADPH + H+ (R02767, EC 1.1.1.100). Catalysed by 3-oxoacyl-[acyl-carrier protein] reductase: QC763_0006640, QC763_301620, ARP2_2.
trans-2,3-Dehydroacyl-[acyl-carrier protein] <=> Acyl-[acyl-carrier protein]. Acyl-[acyl-carrier protein] + NADP+ <=> trans-2,3-Dehydroacyl-[acyl-carrier protein] + NADPH + H+ (R01404, EC 1.3.1.-). Catalysed by fatty acid synthase subunit beta, fungi type: FAS1_1, QC763_207300; mitochondrial enoyl-[acyl-carrier protein] reductase / trans-2-enoyl-CoA reductase: ETR1.
Hexadecanoyl-[acp] + Malonyl-[acyl-carrier protein] => 3-Oxostearoyl-[acp]. Hexadecanoyl-[acp] + Malonyl-[acyl-carrier protein] <=> 3-Oxostearoyl-[acp] + Acyl-carrier protein + CO2 (R07762, EC 2.3.1.179). Catalysed by 3-oxoacyl-[acyl-carrier-protein] synthase II: CEM1.
3-Oxostearoyl-[acp] <=> (3R)-3-Hydroxyoctadecanoyl-[acyl-carrier protein]. 3-Oxostearoyl-[acp] + NADPH + H+ <=> (3R)-3-Hydroxyoctadecanoyl-[acyl-carrier protein] + NADP+ (R07763, EC 1.1.1.100). Catalysed by 3-oxoacyl-[acyl-carrier protein] reductase: QC763_0006640, QC763_301620, ARP2_2.
Hexadecanoyl-[acp] => Palmitoyl-CoA. Hexadecanoyl-[acp] + CoA <=> Palmitoyl-CoA + Acyl-carrier protein (R10700, EC 2.3.1.86). Catalysed by fatty acid synthase subunit beta, fungi type: FAS1_1, QC763_207300.
Long-chain fatty acid => Long-chain acyl-CoA. ATP + Long-chain fatty acid + CoA <=> AMP + Diphosphate + Long-chain acyl-CoA (R00390, EC 6.2.1.3). Catalysed by long-chain-fatty-acid---CoA ligase: FAA4_1, FAA2, FAA4_2.
Malonyl-CoA + Acetyl-CoA => Long-chain acyl-CoA. Acetyl-CoA + n Malonyl-CoA + 2n NADPH + 4n H+ <=> Long-chain acyl-CoA + n CoA + n CO2 + 2n NADP+ + n H2O (R05190, EC 2.3.1.86). Catalysed by fatty acid synthase subunit alpha, fungi type: FAS1_2, QC763_207310; fatty acid synthase subunit beta, fungi type: FAS1_1, QC763_207300.
Malonate => Malonyl-CoA. ATP + Malonate + CoA <=> AMP + Diphosphate + Malonyl-CoA (R12300, EC 6.2.1.76, 6.2.1.-). Catalysed by malonyl-CoA/methylmalonyl-CoA synthetase: QC763_102690.

## Modules complete in this genome
beta-Oxidation, acyl-CoA synthesis (M00086)
Fatty acid biosynthesis, initiation (M00082)
Fatty acid biosynthesis, elongation (M00083)
